Metabolism of xenobiotics by cytochrome P450 - Anopheles gambiae (malaria mosquito)
KEGG pathway aga00980
Organism: Anopheles gambiae (malaria mosquito) (Eukaryotes > Animals > Insects > Diptera)
Projected from a reference pathway through KEGG orthologs, so not all of it need apply to this organism.
Class: Metabolism > Xenobiotics biodegradation and metabolism

## Reactions
* (1R,2S)-Naphthalene 1,2-oxide => (1R)-Hydroxy-(2R)-glutathionyl-1,2-dihydronaphthalene. (1R,2S)-Naphthalene 1,2-oxide + Glutathione <=> (1R)-Hydroxy-(2R)-glutathionyl-1,2-dihydronaphthalene (R07002, EC 2.5.1.18). Catalysed by glutathione S-transferase: 1272100, GstT3 (1272353), 1273988, 1273994, 1274527, 1274529, 1274530, 1279363, 4577230, 1273989, 1280156, 5668094, 1280157, 3291012, GstD11 (1273987), 1273993, 1272098, 1277405, 1268045, 1268924, 1269164, gfzf (1270441), 1280152, 1271252.
* 1,2-Dihydronaphthalene-1,2-diol => Naphthalene-1,2-diol. 1,2-Dihydronaphthalene-1,2-diol + NADP+ <=> Naphthalene-1,2-diol + NADPH + H+ (R07015, EC 1.3.1.20). Catalysed by dihydrodiol dehydrogenase / D-xylose 1-dehydrogenase (NADP): 1280182, 1279361.
* (1S,2R)-Naphthalene 1,2-oxide => (1R)-Glutathionyl-(2R)-hydroxy-1,2-dihydronaphthalene. (1S,2R)-Naphthalene 1,2-oxide + Glutathione <=> (1R)-Glutathionyl-(2R)-hydroxy-1,2-dihydronaphthalene (R07003, EC 2.5.1.18). Catalysed by glutathione S-transferase: 1272100, GstT3, 1273988, 1273994, 1274527, 1274529, 1274530, 1279363, 4577230, 1273989, 1280156, 5668094, 1280157, 3291012, GstD11, 1273993, 1272098, 1277405, 1268045, 1268924, 1269164, gfzf, 1280152, 1271252.
* (1S,2R)-Naphthalene 1,2-oxide => (1S)-Hydroxy-(2S)-glutathionyl-1,2-dihydronaphthalene. (1S,2R)-Naphthalene 1,2-oxide + Glutathione <=> (1S)-Hydroxy-(2S)-glutathionyl-1,2-dihydronaphthalene (R07004, EC 2.5.1.18). Catalysed by glutathione S-transferase: 1272100, GstT3, 1273988, 1273994, 1274527, 1274529, 1274530, 1279363, 4577230, 1273989, 1280156, 5668094, 1280157, 3291012, GstD11, 1273993, 1272098, 1277405, 1268045, 1268924, 1269164, gfzf, 1280152, 1271252.
* 1-Nitronaphthalene-7,8-oxide => 1-Nitro-7-hydroxy-8-glutathionyl-7,8-dihydronaphthalene. 1-Nitronaphthalene-7,8-oxide + Glutathione <=> 1-Nitro-7-hydroxy-8-glutathionyl-7,8-dihydronaphthalene (R07023, EC 2.5.1.18). Catalysed by glutathione S-transferase: 1272100, GstT3, 1273988, 1273994, 1274527, 1274529, 1274530, 1279363, 4577230, 1273989, 1280156, 5668094, 1280157, 3291012, GstD11, 1273993, 1272098, 1277405, 1268045, 1268924, 1269164, gfzf, 1280152, 1271252.
* 1-Nitronaphthalene-7,8-oxide => 1-Nitro-7-glutathionyl-8-hydroxy-7,8-dihydronaphthalene. 1-Nitronaphthalene-7,8-oxide + Glutathione <=> 1-Nitro-7-glutathionyl-8-hydroxy-7,8-dihydronaphthalene (R07024, EC 2.5.1.18). Catalysed by glutathione S-transferase: 1272100, GstT3, 1273988, 1273994, 1274527, 1274529, 1274530, 1279363, 4577230, 1273989, 1280156, 5668094, 1280157, 3291012, GstD11, 1273993, 1272098, 1277405, 1268045, 1268924, 1269164, gfzf, 1280152, 1271252.
* 1-Nitronaphthalene-5,6-oxide => 1-Nitro-5-hydroxy-6-glutathionyl-5,6-dihydronaphthalene. 1-Nitronaphthalene-5,6-oxide + Glutathione <=> 1-Nitro-5-hydroxy-6-glutathionyl-5,6-dihydronaphthalene (R07025, EC 2.5.1.18). Catalysed by glutathione S-transferase: 1272100, GstT3, 1273988, 1273994, 1274527, 1274529, 1274530, 1279363, 4577230, 1273989, 1280156, 5668094, 1280157, 3291012, GstD11, 1273993, 1272098, 1277405, 1268045, 1268924, 1269164, gfzf, 1280152, 1271252.
* 1-Nitronaphthalene-5,6-oxide => 1-Nitro-5-glutathionyl-6-hydroxy-5,6-dihydronaphthalene. 1-Nitronaphthalene-5,6-oxide + Glutathione <=> 1-Nitro-5-glutathionyl-6-hydroxy-5,6-dihydronaphthalene (R07026, EC 2.5.1.18). Catalysed by glutathione S-transferase: 1272100, GstT3, 1273988, 1273994, 1274527, 1274529, 1274530, 1279363, 4577230, 1273989, 1280156, 5668094, 1280157, 3291012, GstD11, 1273993, 1272098, 1277405, 1268045, 1268924, 1269164, gfzf, 1280152, 1271252.
* Bromobenzene-3,4-oxide => 3,4-Dihydro-3-hydroxy-4-S-glutathionyl bromobenzene. Bromobenzene-3,4-oxide + Glutathione <=> 3,4-Dihydro-3-hydroxy-4-S-glutathionyl bromobenzene (R07069, EC 2.5.1.18). Catalysed by glutathione S-transferase: 1272100, GstT3, 1273988, 1273994, 1274527, 1274529, 1274530, 1279363, 4577230, 1273989, 1280156, 5668094, 1280157, 3291012, GstD11, 1273993, 1272098, 1277405, 1268045, 1268924, 1269164, gfzf, 1280152, 1271252.
* Bromobenzene-2,3-oxide => 2,3-Dihydro-2-S-glutathionyl-3-hydroxy bromobenzene. Bromobenzene-2,3-oxide + Glutathione <=> 2,3-Dihydro-2-S-glutathionyl-3-hydroxy bromobenzene (R07070, EC 2.5.1.18). Catalysed by glutathione S-transferase: 1272100, GstT3, 1273988, 1273994, 1274527, 1274529, 1274530, 1279363, 4577230, 1273989, 1280156, 5668094, 1280157, 3291012, GstD11, 1273993, 1272098, 1277405, 1268045, 1268924, 1269164, gfzf, 1280152, 1271252.
* Benzo[a]pyrene-7,8-dihydrodiol => 7,8-Dihydro-7-hydroxy-8-S-glutathionyl-benzo[a]pyrene. Benzo[a]pyrene-7,8-dihydrodiol + Glutathione <=> 7,8-Dihydro-7-hydroxy-8-S-glutathionyl-benzo[a]pyrene + H2O (R07084, EC 2.5.1.18). Catalysed by glutathione S-transferase: 1272100, GstT3, 1273988, 1273994, 1274527, 1274529, 1274530, 1279363, 4577230, 1273989, 1280156, 5668094, 1280157, 3291012, GstD11, 1273993, 1272098, 1277405, 1268045, 1268924, 1269164, gfzf, 1280152, 1271252.
* Benzo[a]pyrene-4,5-oxide => 4,5-Dihydro-4-hydroxy-5-S-glutathionyl-benzo[a]pyrene. Benzo[a]pyrene-4,5-oxide + Glutathione <=> 4,5-Dihydro-4-hydroxy-5-S-glutathionyl-benzo[a]pyrene (R07083, EC 2.5.1.18). Catalysed by glutathione S-transferase: 1272100, GstT3, 1273988, 1273994, 1274527, 1274529, 1274530, 1279363, 4577230, 1273989, 1280156, 5668094, 1280157, 3291012, GstD11, 1273993, 1272098, 1277405, 1268045, 1268924, 1269164, gfzf, 1280152, 1271252.
* 2,2-Dichloroacetaldehyde => S-(2,2-Dichloro-1-hydroxy)ethyl glutathione. 2,2-Dichloroacetaldehyde + Glutathione <=> S-(2,2-Dichloro-1-hydroxy)ethyl glutathione (R07091, EC 2.5.1.18). Catalysed by glutathione S-transferase: 1272100, GstT3, 1273988, 1273994, 1274527, 1274529, 1274530, 1279363, 4577230, 1273989, 1280156, 5668094, 1280157, 3291012, GstD11, 1273993, 1272098, 1277405, 1268045, 1268924, 1269164, gfzf, 1280152, 1271252.
* 1,1-Dichloroethylene epoxide => 2-(S-Glutathionyl)acetyl chloride. 1,1-Dichloroethylene epoxide + Glutathione <=> 2-(S-Glutathionyl)acetyl chloride + Hydrochloric acid (R07092, EC 2.5.1.18). Catalysed by glutathione S-transferase: 1272100, GstT3, 1273988, 1273994, 1274527, 1274529, 1274530, 1279363, 4577230, 1273989, 1280156, 5668094, 1280157, 3291012, GstD11, 1273993, 1272098, 1277405, 1268045, 1268924, 1269164, gfzf, 1280152, 1271252.
* 2-(S-Glutathionyl)acetyl chloride => 2-(S-Glutathionyl)acetyl glutathione. 2-(S-Glutathionyl)acetyl chloride + Glutathione <=> 2-(S-Glutathionyl)acetyl glutathione + Hydrochloric acid (R07094, EC 2.5.1.18). Catalysed by glutathione S-transferase: 1272100, GstT3, 1273988, 1273994, 1274527, 1274529, 1274530, 1279363, 4577230, 1273989, 1280156, 5668094, 1280157, 3291012, GstD11, 1273993, 1272098, 1277405, 1268045, 1268924, 1269164, gfzf, 1280152, 1271252.
* Chloroacetyl chloride => S-(2-Chloroacetyl)glutathione. Chloroacetyl chloride + Glutathione <=> S-(2-Chloroacetyl)glutathione + Hydrochloric acid (R07093, EC 2.5.1.18). Catalysed by glutathione S-transferase: 1272100, GstT3, 1273988, 1273994, 1274527, 1274529, 1274530, 1279363, 4577230, 1273989, 1280156, 5668094, 1280157, 3291012, GstD11, 1273993, 1272098, 1277405, 1268045, 1268924, 1269164, gfzf, 1280152, 1271252.
* Chloral hydrate => Trichloroacetate. Chloral hydrate + NAD+ <=> Trichloroacetate + NADH + H+ (R07104, EC 1.2.1.5). Catalysed by aldehyde dehydrogenase (NAD(P)+): Aldh-III (1274802).
* Chloral hydrate => Trichloroethanol. Chloral hydrate + NADH + H+ <=> Trichloroethanol + NAD+ + H2O (R07105, EC 1.1.1.1). Catalysed by S-(hydroxymethyl)glutathione dehydrogenase / alcohol dehydrogenase: Fdh (1275240).
* Trichloroethanol <=> Trichloroethanol glucuronide. Trichloroethanol + UDP-glucuronate <=> Trichloroethanol glucuronide + UDP (R07106, EC 2.4.1.17). Catalysed by glucuronosyltransferase: 5667252, 1276422, 1276423, 1278034, 1273643, 1280096, 1273185, 1277959, 133393326, 133394002, 1269640, 1269809, 1270287, 1271193.
* Trichloroethene => S-(1,2-Dichlorovinyl)glutathione. Trichloroethene + Glutathione <=> S-(1,2-Dichlorovinyl)glutathione + Hydrochloric acid (R07100, EC 2.5.1.18). Catalysed by glutathione S-transferase: 1272100, GstT3, 1273988, 1273994, 1274527, 1274529, 1274530, 1279363, 4577230, 1273989, 1280156, 5668094, 1280157, 3291012, GstD11, 1273993, 1272098, 1277405, 1268045, 1268924, 1269164, gfzf, 1280152, 1271252.
* 2-Bromoacetaldehyde => S-(Formylmethyl)glutathione. 2-Bromoacetaldehyde + Glutathione <=> S-(Formylmethyl)glutathione + Hydrobromic acid (R07116, EC 2.5.1.18). Catalysed by glutathione S-transferase: 1272100, GstT3, 1273988, 1273994, 1274527, 1274529, 1274530, 1279363, 4577230, 1273989, 1280156, 5668094, 1280157, 3291012, GstD11, 1273993, 1272098, 1277405, 1268045, 1268924, 1269164, gfzf, 1280152, 1271252.
* 1,2-Dibromoethane => Glutathione episulfonium ion. 1,2-Dibromoethane + Glutathione + H+ <=> Glutathione episulfonium ion + 2 Hydrobromic acid (R07113, EC 2.5.1.18). Catalysed by glutathione S-transferase: 1272100, GstT3, 1273988, 1273994, 1274527, 1274529, 1274530, 1279363, 4577230, 1273989, 1280156, 5668094, 1280157, 3291012, GstD11, 1273993, 1272098, 1277405, 1268045, 1268924, 1269164, gfzf, 1280152, 1271252.
* Aflatoxin B1-exo-8,9-epoxide => Aflatoxin B1exo-8,9-epoxide-GSH. Aflatoxin B1-exo-8,9-epoxide + Glutathione <=> Aflatoxin B1exo-8,9-epoxide-GSH (R09409, EC 2.5.1.18). Catalysed by glutathione S-transferase: 1272100, GstT3, 1273988, 1273994, 1274527, 1274529, 1274530, 1279363, 4577230, 1273989, 1280156, 5668094, 1280157, 3291012, GstD11, 1273993, 1272098, 1277405, 1268045, 1268924, 1269164, gfzf, 1280152, 1271252.
* Links 4-(Methylnitrosamino)-1-(3-pyridyl)-1-butanol and 4-(Methylnitrosamino)-1-(3-pyridyl)-1-butanol glucuronide. 4-(Methylnitrosamino)-1-(3-pyridyl)-1-butanol + UDP-glucuronate <=> 4-(Methylnitrosamino)-1-(3-pyridyl)-1-butanol glucuronide + UDP (R09426, EC 2.4.1.17). Catalysed by glucuronosyltransferase: 5667252, 1276422, 1276423, 1278034, 1273643, 1280096, 1273185, 1277959, 133393326, 133394002, 1269640, 1269809, 1270287, 1271193.
* Links 4-(Methylnitrosamino)-1-(3-pyridyl)-1-butanol and NNAL-N-glucuronide. 4-(Methylnitrosamino)-1-(3-pyridyl)-1-butanol + UDP-glucuronate <=> NNAL-N-glucuronide + UDP (R09427, EC 2.4.1.17). Catalysed by glucuronosyltransferase: 5667252, 1276422, 1276423, 1278034, 1273643, 1280096, 1273185, 1277959, 133393326, 133394002, 1269640, 1269809, 1270287, 1271193.
